# Protein biosynthesis > translation initiation > Pre-Initiation Complex (PIC) module > eIF3 mRNA-to-PIC binding complex > component eIF3i

Organism: Dioscorea dumetorum
Source: MapMan bin assignment (PLAZA 5.0)

Genes assigned to this bin (2):
- DDU128G0001
- DDU556G1056

Identifier: 17.4.1.3.9
Parent bin: Protein biosynthesis > translation initiation > Pre-Initiation Complex (PIC) module > eIF3 mRNA-to-PIC binding complex
